Subunit: STAM2
Organism: Homo sapiens

Predicted complexes listed under this subunit:
1. STAM2, PTCH2 [hu.MAP3]